Organism: Zymoseptoria tritici ST99CH_3D7. Proteins placed by automatic annotation (unreviewed entries).

Sub-pathway: L-tryptophan from chorismate
Step 4 of 5: indole-3-glycerol-phosphate synthase (EC 4.1.1.48); phosphoribosylanthranilate isomerase (EC 5.3.1.24); anthranilate synthase (EC 4.1.3.27). Genes: ZT3D7_G921 (A0A1X7REC6)
  1-(2-carboxyphenylamino)-1-deoxy-D-ribulose 5-phosphate + H(+) = (1S,2R)-1-C-(indol-3-yl)glycerol 3-phosphate + CO2 + H2O [RHEA:23476]
  N-(5-phospho-beta-D-ribosyl)anthranilate = 1-(2-carboxyphenylamino)-1-deoxy-D-ribulose 5-phosphate [RHEA:21540]
  chorismate + L-glutamine = anthranilate + pyruvate + L-glutamate + H(+) [RHEA:21732]
Step 5 of 5: tryptophan synthase (EC 4.2.1.20). Genes: ZT3D7_G1289 (A0A1X7RFF9)
  (1S,2R)-1-C-(indol-3-yl)glycerol 3-phosphate + L-serine = D-glyceraldehyde 3-phosphate + L-tryptophan + H2O [RHEA:10532]

Not placed at a step:
Other members. Genes: ZT3D7_G5713 (A0A1X7RTI0)

Pathway: L-tryptophan biosynthesis (amino-acid biosynthesis) in Zymoseptoria tritici ST99CH_3D7.
